Generation of precursor metabolites and energy

Organism: Oryza glaberrima
Source: Plant Reactome R-OGL-2961031; GO: generation of precursor metabolites and energy (GO:0006091)

Inferred computationally, by protein orthology, from the curated rice pathway; names of forms and residue numbers follow that pathway's proteins.

Parent pathway: Metabolism and regulation
Child pathways:
- Mitochondrial pyruvate metabolism
- TCA cycle (plant)

Participating genes (sub-pathways included) (21): LOC127752694, LOC127762218, LOC127762327, LOC127762792, LOC127764422, LOC127766648, LOC127766855, LOC127770464, LOC127772286, LOC127775022, LOC127779155, LOC127779182, LOC127781942, LOC127782816, LOC127785364, LOC127786159, ORGLA01G0095800, ORGLA07G0123300, ORGLA07G0254800, ORGLA11G0136200, ORGLA12G0183800